# Amino acid metabolism > degradation > aromatic amino acid > aromatic amino acid decarboxylase

Organism: Citrus clementina
Source: MapMan bin assignment (PLAZA 5.0)

Genes assigned to this bin (11):
Ciclev10027405m.g LOC18037081 LOC18037218 LOC18037575 LOC18040184 LOC18043347 LOC18043348 LOC18046227 LOC18050847 LOC18052311 LOC18053064

Identifier: 4.2.8.3
Parent bin: Amino acid metabolism > degradation > aromatic amino acid
